# Protein translocation > peroxisome > importomer translocation system > receptor monoubiquitination system > ubiquitin conjugating component Pex4

Organism: Malus domestica
Source: MapMan bin assignment (PLAZA 5.0)

Genes assigned to this bin (2):
- MD15G1096300
- MD08G1116800

Identifier: 23.4.1.3.1
Parent bin: Protein translocation > peroxisome > importomer translocation system > receptor monoubiquitination system
